Hydrogen sulfide biosynthesis in Blastopirellula marina

Class: Sulfur metabolism. Proteins placed by automatic annotation (unreviewed entries).

Sub-pathway: sulfite from sulfate
Step 1 of 3: sulfate adenylyltransferase (EC 2.7.7.4). Genes: cysD (C5Y96_26260, A0A2S8EYS0), cysD (C5Y83_21975, A0A2S8F8W0), cysD (C5Y93_01375, A0A2S8GUH7)
  sulfate + ATP + H(+) = adenosine 5'-phosphosulfate + diphosphate [RHEA:18133]
Step 1 of 3: sulfate adenylyltransferase (EC 2.7.7.4); adenylyl-sulfate kinase (EC 2.7.1.25). Genes: cysN (C5Y96_26255, A0A2S8EYL1), cysC (C5Y83_21980, A0A2S8F8Y5), cysN (C5Y98_12975, A0A2S8FTS5), cysN (C5Y93_01370, A0A2S8GUK4)
  sulfate + ATP + H(+) = adenosine 5'-phosphosulfate + diphosphate [RHEA:18133]
  adenosine 5'-phosphosulfate + ATP = 3'-phosphoadenylyl sulfate + ADP + H(+) [RHEA:24152]
Step 2 of 3: adenylyl-sulfate kinase (EC 2.7.1.25). Genes: cysC (C5Y83_09630, A0A2S8FVF7), cysC (C5Y96_03605, A0A2S8G3V3), cysC (C5Y93_03830, A0A2S8GRY2)
  adenosine 5'-phosphosulfate + ATP = 3'-phosphoadenylyl sulfate + ADP + H(+) [RHEA:24152]

Not placed at a step:
Other members. Genes: cysC (C5Y98_31140, A0A2S8F2D2), cysD (C5Y98_12980, A0A2S8FUM3)
